Organism: Devosia riboflavina. Proteins placed by automatic annotation (unreviewed entries).

Sub-pathway: menaquinol from 1,4-dihydroxy-2-naphthoate
Step 2 of 2: demethylmenaquinone methyltransferase (EC 2.1.1.163); 2-methoxy-6-polyprenyl-1,4-benzoquinol methylase (EC 2.1.1.201). Genes: ubiE (JP75_05280, A0A087M654)
  a 2-demethylmenaquinol + S-adenosyl-L-methionine = a menaquinol + S-adenosyl-L-homocysteine + H(+) [RHEA:42640]
  a 2-methoxy-6-(all-trans-polyprenyl)benzene-1,4-diol + S-adenosyl-L-methionine = a 5-methoxy-2-methyl-3-(all-trans-polyprenyl)benzene-1,4-diol + S-adenosyl-L-homocysteine + H(+) [RHEA:28286]

Pathway: menaquinone biosynthesis (quinol/quinone metabolism) in Devosia riboflavina.
